EMBL GEMs Microbacteriaceae bacterium Alg239 V181: Cysteine Metabolism
Organism: Microbacteriaceae bacterium Alg239 V181
11 reactions and 11 genes.
The model file names no subsystems; reactions are grouped by the subsystem or pathway that their identifiers have in BiGG, VMH, KEGG or MetaCyc, so a group may be only a fragment of its pathway.

1. Alanyl aminopeptidase (cys-gly), EC 3.4.13.18
   Cys-Gly + H2O => L-Cysteine + Glycine  (cytosol)
   Genes: WP_071043298.1 or WP_071043440.1

2. Cysteine synthase  Thiosulfate, EC 2.5.1.47, 2.5.1.49, 4.2.99.8
   O-Acetyl-L-serine + Reduced thioredoxin + Thiosulfate <=> Acetate + L-Cysteine + H+ + Sulfite + Oxidized thioredoxin  (cytosol)
   Genes: WP_071045315.1

3. Cysteine Desulfhydrase, EC 4.4.1.8
   L-Cysteine + H2O => Hydrogen sulfide + Ammonium + Pyruvate  (cytosol)
   Genes: WP_071044009.1 or WP_071045664.1

4. Cysteine synthase, EC 2.5.1.65
   O-Acetyl-L-serine + Hydrogen sulfide => Acetate + L-Cysteine + H+  (cytosol)
   Genes: WP_071043598.1 or WP_071045315.1

5. Cysteine synthase, EC 2.5.1.47, 2.5.1.65
   O-Acetyl-L-serine + Hydrogen sulfide => Acetate + L-Cysteine  (cytosol)
   Genes: WP_071045315.1

6. Sulfate adenyltransferase, EC 2.7.7.4
   ATP + GTP + H2O + Sulfate => Adenosine 5'-phosphosulfate + GDP + Phosphate + Diphosphate  (cytosol)
   Genes: WP_071044915.1

7. Adenylyl-sulfate kinase, EC 2.7.1.25
   Adenosine 5'-phosphosulfate + ATP => ADP + H+ + 3'-Phosphoadenylyl sulfate  (cytosol)
   Genes: WP_083336627.1

8. Phosphoadenylyl-sulfate reductase (thioredoxin), EC 1.8.4.8
   3'-Phosphoadenylyl sulfate + Reduced thioredoxin => 2 H+ + Adenosine 3',5'-bisphosphate + Sulfite + Oxidized thioredoxin  (cytosol)
   Genes: WP_071044208.1

9. 3',5'-bisphosphate nucleotidase, EC 3.1.3.7
   H2O + Adenosine 3',5'-bisphosphate => AMP + Phosphate  (cytosol)

10. Serine O-acetyltransferase, EC 2.3.1.30
   Acetyl-CoA + L-Serine <=> O-Acetyl-L-serine + CoA  (cytosol)
   Genes: WP_083336586.1

11. O-acetyl-L-serine sulfhydrylase, EC 2.5.1.47
   O-Acetyl-L-serine + Thiosulfate => Acetate + S-Sulfo-L-cysteine  (cytosol)
   Genes: WP_071045315.1 or WP_083336587.1